Pathway: Sulfur metabolism - Salinarchaeum sp. Harcht-Bsk1
KEGG pathway sali00920
Organism: Salinarchaeum sp. Harcht-Bsk1 (Prokaryotes > Archaea > Methanobacteriota > Salinarchaeum)
Genes are placed on KEGG's reference pathway by orthology. The organism may not use every step.
Class: Metabolism > Energy metabolism

[Reactions]
3'-Phosphoadenylyl sulfate => Sulfite. Thioredoxin + 3'-Phosphoadenylyl sulfate <=> Thioredoxin disulfide + Sulfite + Adenosine 3',5'-bisphosphate (R02021, EC 1.8.4.8). Catalysed by phosphoadenosine phosphosulfate reductase: L593_09640.
O-Acetyl-L-serine + Hydrogen sulfide => L-Cysteine. O-Acetyl-L-serine + Hydrogen sulfide <=> L-Cysteine + Acetate (R00897, EC 2.5.1.47). Catalysed by cysteine synthase: L593_09160.
Thiosulfate => Sulfate. Thiosulfate + 5 H2O + 8 Ferricytochrome c <=> 2 Sulfate + 8 Ferrocytochrome c + 10 H+ (R10151). Catalysed by S-sulfosulfanyl-L-cysteine sulfohydrolase: L593_04315.
Hydrogen sulfide => Polysulfide. n Hydrogen sulfide + n Quinone <=> Polysulfide + n Hydroquinone (R10152, EC 1.8.5.4). Catalysed by sulfide:quinone oxidoreductase: L593_03060.
Thiosulfate => Sulfite. Thiosulfate + Cyanide ion <=> Sulfite + Thiocyanate (R01931, EC 2.8.1.1). Catalysed by thiosulfate/3-mercaptopyruvate sulfurtransferase: L593_09915, L593_09920.
Sulfur => Hydrogen sulfide. Hydrogen sulfide + NAD+ <=> Sulfur + NADH + H+ (R10419, EC 1.8.1.18). Catalysed by CoA-dependent NAD(P)H sulfur oxidoreductase: L593_10585.
Sulfur => Hydrogen sulfide. Hydrogen sulfide + NADP+ <=> Sulfur + NADPH + H+ (R10438, EC 1.8.1.18). Catalysed by CoA-dependent NAD(P)H sulfur oxidoreductase: L593_10585.
L-Homoserine => O-Succinyl-L-homoserine. Succinyl-CoA + L-Homoserine <=> CoA + O-Succinyl-L-homoserine (R01777, EC 2.3.1.46). Catalysed by homoserine O-acetyltransferase/O-succinyltransferase: L593_03365.

[Modules complete in this genome]
Sulfur reduction, sulfur => sulfide (M00986)
